Organism: Rattus norvegicus (translated from human by orthology)

Regulation collected from pathway and interaction resources:
Tp53 (Cellular tumor antigen p53) activates [this gene product] [SPIKE, Wang; PMID 10669755, 8944033]
A6JJR8 acts on [this gene product] [dbPTM, iPTMnet; PMID 15788397]
Mapk1 acts on [this gene product] [dbPTM; PMID 15788397]
Mapk3 (Mitogen-activated protein kinase 3) acts on [this gene product] [dbPTM; PMID 15788397]
Prkca acts on [this gene product] [HPRD, PhosphoPoint; PMID 11237868]
Rara activates [this gene product] [SPIKE; PMID 17234770]
Signalling regulators without a cited paper, each inhibits [this gene product]: Phb2 [Wang]
Tp53 (Cellular tumor antigen p53) induces transcription of [this gene product] [DoRothEA-A, DoRothEA-reviews, ExTRI, NTNU.Curated, PAZAR, RegNetwork, TRED, TRRUST, DoRothEA confidence A; PMID 10321740, 15741235, 16581545, 19031424, 19551855, 21394211]
A0A0G2JSI8 represses transcription of [this gene product] [ExTRI, HTRIdb, SIGNOR, TRRUST, DoRothEA confidence D; PMID 16281084, 21172304, 20610535]
A6HC66 induces transcription of [this gene product] [ExTRI, NTNU.Curated; PMID 22116304]
A6HVL7 induces transcription of [this gene product] [Pavlidis2021; PMID 19191219]
Ascl1 (Achaete-scute homolog 1) induces transcription of [this gene product] [Pavlidis2021; PMID 19191219]
Cebpb (CCAAT/enhancer-binding protein beta) induces transcription of [this gene product] [ExTRI, NTNU.Curated; PMID 21292824]
Creb1 (Cyclic AMP-responsive element-binding protein 1) induces transcription of [this gene product] [ExTRI, NTNU.Curated; PMID 22607375]
Esr1 represses transcription of [this gene product] [DoRothEA-A, ExTRI, HTRI, HTRIdb, TRRUST, DoRothEA confidence A; PMID 19117054]
Esr2 induces transcription of [this gene product] [ExTRI, NTNU.Curated; PMID 21120602]
Foxm1 induces transcription of [this gene product] [TRRUST, DoRothEA confidence D; PMID 19615363]
Nfkb1 induces transcription of [this gene product] [TRRUST, DoRothEA confidence D; PMID 17363596]
Phb2 (Prohibitin-2) represses transcription of [this gene product] [TRRUST; PMID 19117054]
Rara induces transcription of [this gene product] [DoRothEA-A, PAZAR, TFe, DoRothEA confidence A; PMID 17234770]
Rela induces transcription of [this gene product] [ExTRI, NTNU.Curated, TRRUST, DoRothEA confidence D; PMID 17363596]
Rxra induces transcription of [this gene product] [TFactS; PMID 17234770]
Phosphorylation at Ser147 by Mapk1 [PhosphoSite, dbPTM; PMID 15788397]; Mapk3 [PhosphoSite, dbPTM; PMID 15788397]
Phosphorylation at Ser149 by A6JJR8 [PhosphoSite, dbPTM; PMID 15788397]
Binding partners, no direction known: Cnot7 [HINT, HPRD, HuRI, IntAct; PMID 11136725, 11429045, 9712883, 25416956, 32296183]; Cnot8 [HINT, HPRD, IntAct, Lit-BM-17; PMID 11136725, 25416956]

Target: Btg2
Identifier: P27049
Protein name: Protein BTG2